Propanoate degradation in Sinimarinibacterium flocculans

Class: Organic acid metabolism. Proteins placed by automatic annotation (unreviewed entries).

Member: methylisocitrate lyase (EC 4.1.3.30). Genes: prpB (C8D93_104216, A0A318EBT3)
  (2S,3R)-3-hydroxybutane-1,2,3-tricarboxylate = pyruvate + succinate [RHEA:16809]
